Solute transport > carrier-mediated transport > APC superfamily > AAAP family > solute transporter (AAAP)
Salvia bowleyana, MapMan bin assignment (PLAZA 5.0)

Identifier: 24.2.3.4.7
Parent bin: Solute transport > carrier-mediated transport > APC superfamily > AAAP family

Genes assigned to this bin (18):
SalBow1G0385, SalBow1G0611, SalBow1G0747, SalBow1G4114, SalBow1G5133, SalBow1G5501, SalBow1G7723, SalBow1G8258, SalBow2G1726, SalBow2G2309, SalBow4G1724, SalBow4G1926, SalBow5G1013, SalBow5G4789, SalBow6G4415, SalBow6G4850, SalBow6G6291, SalBow7G2160
